Pathway: Teichoic acid biosynthesis - Legionella fallonii
KEGG pathway lfa00552
Organism: Legionella fallonii (Prokaryotes > Bacteria > other Gammaproteobacteria > Legionella)
Projected from a reference pathway through KEGG orthologs, so not all of it need apply to this organism.
Class: Metabolism > Glycan biosynthesis and metabolism

Teichoic acids (TAs) are a class of cell surface glycopolymers found in the cell wall of Gram-positive bacteria. They are anionic polymers consisting of glycerol phosphate (GroP) or ribitol phosphate (RboP) repeat units linked by phosphodiester bonds. There are two types of teichoic acids: wall teichoic acid (WTA), which is attached to peptidoglycan by a disaccharide linkage unit, and lipoteichoic acid (LTA), which is attached to the plasma membrane by the Glc-DAG anchor. The repat units of both WTA and LTA may further be modified by glycosyl residues and/or D-alanine esters, generating structural variations.

## Reactions
D-Alanine + (DAG)1 (Glc)2 (GlcNAc)1 (Gro)2 (*)1 (P)2 => (Ala)1 (DAG)1 (Glc)2 (GlcNAc)1 (Gro)2 (*)1 (P)2. ATP + D-Alanine + G13185 <=> AMP + Diphosphate + G13186 (R12812, EC 6.1.1.13). Catalysed by D-alanine--poly(phosphoribitol) ligase subunit 1: LFA_3003.
D-Alanine + (DAG)1 (Gal)2 (Glc)1 (Gro)2 (*)1 (P)2 => (Ala)1 (DAG)1 (Gal)2 (Glc)1 (Gro)2 (*)1 (P)2. ATP + D-Alanine + G13192 <=> AMP + Diphosphate + G13193 (R12904, EC 6.1.1.13). Catalysed by D-alanine--poly(phosphoribitol) ligase subunit 1: LFA_3003.
D-Alanine + alpha-Glycosylated WTA => (Ala)1 (Glc)1 (GlcNAc)1 (Gro)2 (ManNAc)1 (*)1 (P)2 (PP-Und)1. ATP + D-Alanine + alpha-Glycosylated WTA <=> AMP + Diphosphate + G13180 (R12863, EC 6.1.1.13). Catalysed by D-alanine--poly(phosphoribitol) ligase subunit 1: LFA_3003.
D-Alanine + beta-Glycosylated WTA => (Ala)1 (Glc)1 (GlcNAc)1 (Gro)1 (ManNAc)1 (Rib-ol)2 (*)1 (P)3 (PP-Und)1. ATP + D-Alanine + beta-Glycosylated WTA <=> AMP + Diphosphate + G13171 (R12867, EC 6.1.1.13). Catalysed by D-alanine--poly(phosphoribitol) ligase subunit 1: LFA_3003.
D-Alanine + alpha-O-GlcNAcylated WTA => (Ala)1 (GlcNAc)2 (Gro)2 (ManNAc)1 (Rib-ol)1 (*)1 (P)3 (PP-Und)1. ATP + D-Alanine + alpha-O-GlcNAcylated WTA <=> AMP + Diphosphate + G13175 (R12871, EC 6.1.1.13). Catalysed by D-alanine--poly(phosphoribitol) ligase subunit 1: LFA_3003.
D-Alanine + beta-O-GlcNAcylated WTA => (Ala)1 (GlcNAc)2 (Gro)2 (ManNAc)1 (Rib-ol)1 (*)1 (P)3 (PP-Und)1. ATP + D-Alanine + beta-O-GlcNAcylated WTA <=> AMP + Diphosphate + G13177 (R12873, EC 6.1.1.13). Catalysed by D-alanine--poly(phosphoribitol) ligase subunit 1: LFA_3003.
D-Alanine + (GlcNAc)2 (Gro)2 (ManNAc)1 (Rib-ol)1 (*)1 (P)3 (PP-Und)1 => (Ala)1 (GlcNAc)2 (Gro)2 (ManNAc)1 (Rib-ol)1 (*)1 (P)3 (PP-Und)1. ATP + D-Alanine + G13178 <=> AMP + Diphosphate + G13179 (R12875, EC 6.1.1.13). Catalysed by D-alanine--poly(phosphoribitol) ligase subunit 1: LFA_3003.
UDP-D-glucose + 1,2-Diacyl-sn-glycerol => alpha-Glc-DAG. UDP-D-glucose + 1,2-Diacyl-sn-glycerol <=> UDP + alpha-Glc-DAG (R12902, EC 2.4.1.337). Catalysed by 1,2-diacylglycerol 3-alpha-glucosyltransferase: LFA_0143.
